Pathway: Butanoate metabolism - Rhizorhabdus dicambivorans
KEGG pathway rdi00650
Organism: Rhizorhabdus dicambivorans (Prokaryotes > Bacteria > Alphaproteobacteria > Rhizorhabdus)
Projected from a reference pathway through KEGG orthologs, so not all of it need apply to this organism.
Class: Metabolism > Carbohydrate metabolism

[Ketone body biosynthesis, acetyl-CoA => acetoacetate/3-hydroxybutyrate/acetone (module M00088, partly present)]
(1) Acetyl-CoA <=> Acetoacetyl-CoA. 2 Acetyl-CoA <=> CoA + Acetoacetyl-CoA (R00238, EC 2.3.1.9). Catalysed by acetyl-CoA C-acetyltransferase: CMV14_01120, CMV14_03740, CMV14_03855, CMV14_04645, CMV14_05700, CMV14_05955, CMV14_07235, CMV14_08150, CMV14_10040, CMV14_14170, CMV14_19505, CMV14_20710.
(2) Acetoacetyl-CoA + Acetyl-CoA => (S)-3-Hydroxy-3-methylglutaryl-CoA. Reaction R01978. No gene is listed for this step.
(3) (S)-3-Hydroxy-3-methylglutaryl-CoA => Acetoacetate + Acetyl-CoA. (S)-3-Hydroxy-3-methylglutaryl-CoA <=> Acetyl-CoA + Acetoacetate (R01360, EC 4.1.3.4). Catalysed by hydroxymethylglutaryl-CoA lyase: CMV14_03730.
(4) Acetoacetate <=> (R)-3-Hydroxybutanoate. (R)-3-Hydroxybutanoate + NAD+ <=> Acetoacetate + NADH + H+ (R01361, EC 1.1.1.30). Catalysed by 3-hydroxybutyrate dehydrogenase: CMV14_21865.
(5) From the product of step 3: Acetoacetate => Acetone. Reaction R01366. No gene is listed for this step.

[Further reactions]
* Succinate semialdehyde => Succinate. Succinate semialdehyde + NAD+ + H2O <=> Succinate + NADH + H+ (R00713, EC 1.2.1.16). Catalysed by succinate-semialdehyde dehydrogenase / glutarate-semialdehyde dehydrogenase: CMV14_07020, gabD (CMV14_14730), gabD (CMV14_19075).
* Succinate semialdehyde => Succinate. Succinate semialdehyde + NADP+ + H2O <=> Succinate + NADPH + H+ (R00714, EC 1.2.1.16, 1.2.1.79). Catalysed by succinate-semialdehyde dehydrogenase / glutarate-semialdehyde dehydrogenase: CMV14_07020, gabD.
* Acetoacetate <=> Acetoacetyl-CoA. Succinyl-CoA + Acetoacetate <=> Succinate + Acetoacetyl-CoA (R00410, EC 2.8.3.5). Catalysed by 3-oxoacid CoA-transferase subunit A: CMV14_03530, CMV14_03750, CMV14_19645; 3-oxoacid CoA-transferase subunit B: CMV14_03535, CMV14_03755, CMV14_19650.
* Propan-2-ol <=> Acetone. Propan-2-ol + NAD+ <=> Acetone + NADH + H+ (R10703, EC 1.1.1.-). Catalysed by alcohol dehydrogenase: CMV14_05350.
* Succinate <=> Fumarate. Quinone + Succinate <=> Hydroquinone + Fumarate (R02164, EC 1.3.5.1). Catalysed by succinate dehydrogenase flavoprotein subunit: CMV14_08345; succinate dehydrogenase iron-sulfur subunit: CMV14_08400; succinate dehydrogenase cytochrome b subunit: sdhC (CMV14_08335); succinate dehydrogenase membrane anchor subunit: sdhD (CMV14_08340).
* Pyruvate => (S)-2-Acetolactate. (S)-2-Acetolactate + CO2 <=> 2 Pyruvate (R00226, EC 2.2.1.6). Catalysed by acetolactate synthase I/II/III large subunit: CMV14_04995, CMV14_07060, CMV14_11915, CMV14_14050, CMV14_15860, ilvB (CMV14_17565), CMV14_19575; acetolactate synthase I/III small subunit: CMV14_11910.
* Pyruvate => Acetyl-CoA. 2 Reduced ferredoxin + Acetyl-CoA + CO2 + 2 H+ <=> 2 Oxidized ferredoxin + Pyruvate + CoA (R01196, EC 1.2.7.11). Catalysed by 2-oxoglutarate/2-oxoacid ferredoxin oxidoreductase subunit alpha: CMV14_00340; 2-oxoglutarate/2-oxoacid ferredoxin oxidoreductase subunit beta: CMV14_00335.
* Butanal => Butanoyl-CoA. Butanal + CoA + NAD+ <=> Butanoyl-CoA + NADH + H+ (R01172, EC 1.2.1.10). Catalysed by acetaldehyde dehydrogenase: CMV14_04955.
* Crotonoyl-CoA <=> (S)-3-Hydroxybutanoyl-CoA. (S)-3-Hydroxybutanoyl-CoA <=> Crotonoyl-CoA + H2O (R03026, EC 4.2.1.150, 4.2.1.17). Catalysed by enoyl-CoA hydratase: CMV14_14270, CMV14_19555; short-chain-enoyl-CoA hydratase: CMV14_06805, CMV14_18605.
* (S)-3-Hydroxybutanoyl-CoA <=> Acetoacetyl-CoA. (S)-3-Hydroxybutanoyl-CoA + NAD+ <=> Acetoacetyl-CoA + NADH + H+ (R01975, EC 1.1.1.35). Catalysed by 3-hydroxyacyl-CoA dehydrogenase: CMV14_07580, CMV14_19500, CMV14_23045.
* (S)-3-Hydroxybutanoyl-CoA <=> Acetoacetyl-CoA. (S)-3-Hydroxybutanoyl-CoA + NADP+ <=> Acetoacetyl-CoA + NADPH + H+ (R01976, EC 1.1.1.157). Catalysed by 3-hydroxybutyryl-CoA dehydrogenase: CMV14_02080, CMV14_08230, CMV14_14495.
* (R)-3-Hydroxybutanoyl-CoA <=> Acetoacetyl-CoA. (R)-3-Hydroxybutanoyl-CoA + NADP+ <=> Acetoacetyl-CoA + NADPH + H+ (R01977, EC 1.1.1.36). Catalysed by acetoacetyl-CoA reductase: CMV14_15415.
* (R)-3-Hydroxybutanoyl-CoA <=> Poly-beta-hydroxybutyrate. n (R)-3-Hydroxybutanoyl-CoA <=> Poly-beta-hydroxybutyrate + n CoA (R04254, EC 2.3.1.304). Catalysed by poly[(R)-3-hydroxyalkanoate] polymerase subunit PhaC: CMV14_10465, CMV14_14165, CMV14_18230, CMV14_25165.
* Poly-beta-hydroxybutyrate <=> (R)-3-((R)-3-Hydroxybutanoyloxy)butanoate. Poly-beta-hydroxybutyrate + H2O <=> Poly[(R)-3-hydroxybutanoate]x + (R)-3-((R)-3-Hydroxybutanoyloxy)butanoate (R05118, EC 3.1.1.75). Catalysed by poly(3-hydroxybutyrate) depolymerase: CMV14_01010, CMV14_14255.
* Vinylacetyl-CoA <=> Crotonoyl-CoA (R03031, EC 5.3.3.3). Catalysed by 4-hydroxybutyryl-CoA dehydratase / vinylacetyl-CoA-Delta-isomerase: CMV14_07515.
* 4-Hydroxybutyryl-CoA <=> Crotonoyl-CoA. 4-Hydroxybutyryl-CoA <=> Crotonoyl-CoA + H2O (R10782, EC 4.2.1.120). Catalysed by 4-hydroxybutyryl-CoA dehydratase / vinylacetyl-CoA-Delta-isomerase: CMV14_07515.

[Compounds on the reference map, across all species]
Pyruvate; Acetyl-CoA; L-Glutamate; 2-Oxoglutarate; Succinate; Succinyl-CoA; Fumarate; Methanol; Butanoyl-CoA; Acetoacetate; Acetone; Succinate semialdehyde; Butanoic acid; Acetoacetyl-CoA; 4-Aminobutanoate; (S)-3-Hydroxy-3-methylglutaryl-CoA; (R)-Malate; Diacetyl; (R)-Acetoin; Crotonoyl-CoA; 4-Hydroxybutanoic acid; (R)-3-Hydroxybutanoate; (S)-3-Hydroxybutanoyl-CoA; Maleic acid; Butanal; (S)-Acetoin; Propan-2-ol; Vinylacetyl-CoA; Glutaconyl-1-CoA; Butanoylphosphate; 2-Hydroxyglutarate; (R,R)-Butane-2,3-diol; (S,S)-Butane-2,3-diol; 2-Hydroxyglutaryl-CoA; (R)-3-Hydroxybutanoyl-CoA; (R)-3-((R)-3-Hydroxybutanoyloxy)butanoate; (S)-2-Acetolactate; 1-Butanol; Poly-beta-hydroxybutyrate; 3-Butynoate; 3-Butyn-1-al; 3-Butyn-1-ol; 4-Hydroxybutyryl-CoA; Methyl acetate; meso-2,3-Butanediol; Propane; Butane

[Related pathways]
* Glycolysis / Gluconeogenesis; Citrate cycle (TCA cycle); Alanine, aspartate and glutamate metabolism; Arginine and proline metabolism; Pyruvate metabolism; Vitamin B6 metabolism
